One subsystem of KBase model GCF_000223905.1, a genome-scale metabolic model of Haloarcula hispanica ATCC 33960: 8 reactions and 7 genes.
The model file names no subsystems; reactions are grouped by the subsystem or pathway that their identifiers have in BiGG, VMH, KEGG or MetaCyc, so a group may be only a fragment of its pathway.

reaction | equation | compartment | EC | gene rule | PMID
(S)-malate:NAD+ oxidoreductase | NAD + L-Malate ⇌ NADH + Oxaloacetate + H+ | cytosol | 1.1.1.299, 1.1.1.37 | mdh | -
acetyl-CoA:oxaloacetate C-acetyltransferase (thioester-hydrolysing) | H2O + Acetyl-CoA + Oxaloacetate → CoA + H+ + Citrate | cytosol | 2.3.3.1, 2.3.3.16, 2.3.3.3 | citZ | -
citrate hydro-lyase (cis-aconitate-forming) | Citrate ⇌ H2O + cis-Aconitate | cytosol | 4.2.1.3, 4.2.1.4 | HAH_RS12835 | -
isocitrate hydro-lyase (cis-aconitate-forming) | Isocitrate ⇌ H2O + cis-Aconitate | cytosol | 4.2.1.3 | HAH_RS12835 | -
Succinate:CoA ligase (ADP-forming) | ATP + CoA + Succinate ⇌ ADP + Phosphate + Succinyl-CoA | cytosol | 6.2.1.5 | sucD and sucC | -
(S)-malate hydro-lyase (fumarate-forming) | L-Malate ⇌ H2O + Fumarate | cytosol | 4.2.1.2 | HAH_RS03850 | -
Isocitrate:NADP+ oxidoreductase (decarboxylating) | NADP + Isocitrate ⇌ NADPH + H+ + Oxalosuccinate | cytosol | 1.1.1.42 | icd | -
oxalosuccinate carboxy-lyase (2-oxoglutarate-forming) | H+ + Oxalosuccinate → CO2 + 2-Oxoglutarate | cytosol | 1.1.1.42, 4.1.1.- | icd | -

Subsystem: Citrate cycle (TCA cycle)